Polycomb repressive complex - Watersipora subatra (red ripple bryozoan)
KEGG pathway wsb03083
Organism: Watersipora subatra (red ripple bryozoan) (Eukaryotes > Animals > other Protostomes > Bryozoa)
Projected from a reference pathway through KEGG orthologs, so not all of it need apply to this organism.
Only part of this genome's gene assignments is listed here.
Class: Genetic Information Processing > Chromosome

Genes:
  137389544: S-phase kinase-associated protein 1 [K03094]
  137392196: casein kinase II subunit beta [K03115]
  137385273: histone deacetylase 1/2 [K06067; EC 3.5.1.98]
  137405485: histone-binding protein RBBP4 [K10752]
  137398958: COMPASS component SWD3 [K14963]
